Organism: Saprospira grandis str. Lewin. Proteins placed by automatic annotation (unreviewed entries).

Member: gamma-glutamyltransferase (EC 2.3.2.2); glutathione gamma-glutamate hydrolase (EC 3.4.19.13). Genes: ggt (SGRA_1560, H6L9C3)
  an N-terminal (5-L-glutamyl)-[peptide] + an alpha-amino acid = 5-L-glutamyl amino acid + an N-terminal L-alpha-aminoacyl-[peptide] [RHEA:23904]
  an S-substituted glutathione + H2O = an S-substituted L-cysteinylglycine + L-glutamate [RHEA:59468]
  glutathione + H2O = L-cysteinylglycine + L-glutamate [RHEA:28807]

Pathway: glutathione metabolism (sulfur metabolism) in Saprospira grandis str. Lewin.
